Pathway: Glycolysis / Gluconeogenesis - Chiloscyllium punctatum (brownbanded bambooshark)
KEGG pathway cpun00010
Organism: Chiloscyllium punctatum (brownbanded bambooshark) (Eukaryotes > Animals > other Vertebrates > Cartilaginous fishes)
Projected from a reference pathway through KEGG orthologs, so not all of it need apply to this organism.
Class: Metabolism > Carbohydrate metabolism

Glycolysis is the process of converting glucose into pyruvate and generating small amounts of ATP (energy) and NADH (reducing power). It is a central pathway that produces important precursor metabolites: six-carbon compounds of glucose-6P and fructose-6P and three-carbon compounds of glycerone-P, glyceraldehyde-3P, glycerate-3P, phosphoenolpyruvate, and pyruvate. Acetyl-CoA, another important precursor metabolite, is produced by oxidative decarboxylation of pyruvate. When the enzyme genes of this pathway are examined in completely sequenced genomes, the reaction steps of three-carbon compounds from glycerone-P to pyruvate form a conserved core module, which is found in almost all organisms and which sometimes contains operon structures in bacterial genomes. Gluconeogenesis is a synthesis pathway of glucose from noncarbohydrate precursors. It is essentially a reversal of glycolysis with minor variations of alternative paths.

## Pyruvate oxidation, pyruvate => acetyl-CoA (module M00307, complete in this genome)
(1) Pyruvate + Thiamin diphosphate => 2-(alpha-Hydroxyethyl)thiamine diphosphate. Pyruvate + Thiamin diphosphate <=> 2-(alpha-Hydroxyethyl)thiamine diphosphate + CO2 (R00014, EC 1.2.4.1). Catalysed by pyruvate dehydrogenase E1 component subunit alpha: pdha1b (140486148); pyruvate dehydrogenase E1 component subunit beta: pdhb (140483801).
(2) 2-(alpha-Hydroxyethyl)thiamine diphosphate + Enzyme N6-(lipoyl)lysine <=> [Dihydrolipoyllysine-residue acetyltransferase] S-acetyldihydrolipoyllysine + Thiamin diphosphate (R03270, EC 1.2.4.1). Catalysed by pyruvate dehydrogenase E1 component subunit alpha: pdha1b; pyruvate dehydrogenase E1 component subunit beta: pdhb.
(3) [Dihydrolipoyllysine-residue acetyltransferase] S-acetyldihydrolipoyllysine <=> Acetyl-CoA + Enzyme N6-(dihydrolipoyl)lysine. Acetyl-CoA + Enzyme N6-(dihydrolipoyl)lysine <=> CoA + [Dihydrolipoyllysine-residue acetyltransferase] S-acetyldihydrolipoyllysine (R02569, EC 2.3.1.12). Catalysed by pyruvate dehydrogenase E2 component (dihydrolipoyllysine-residue acetyltransferase): dlat (140494159).
- Alternative to steps 1-3: Pyruvate => Acetyl-CoA. Pyruvate + CoA + NAD+ <=> Acetyl-CoA + CO2 + NADH + H+ (R00209, EC 1.2.1.104). Catalysed by pyruvate dehydrogenase E1 component subunit alpha: pdha1b; pyruvate dehydrogenase E1 component subunit beta: pdhb; dihydrolipoyl dehydrogenase: dld (140466795); pyruvate dehydrogenase E2 component (dihydrolipoyllysine-residue acetyltransferase): dlat.
(4) Enzyme N6-(dihydrolipoyl)lysine <=> Enzyme N6-(lipoyl)lysine. Enzyme N6-(dihydrolipoyl)lysine + NAD+ <=> Enzyme N6-(lipoyl)lysine + NADH + H+ (R07618, EC 1.8.1.4). Catalysed by dihydrolipoyl dehydrogenase: dld.

## Glycolysis (Embden-Meyerhof pathway), glucose => pyruvate (module M00001, partly present)
(1) alpha-D-Glucose => alpha-D-Glucose 6-phosphate. ATP + alpha-D-Glucose <=> ADP + alpha-D-Glucose 6-phosphate (R01786, EC 2.7.1.2). Catalysed by glucokinase: gck (140459684). Alternatively: alpha-D-Glucose + ADP <=> alpha-D-Glucose 6-phosphate + AMP (R09085, EC 2.7.1.147). Catalysed by ADP-dependent glucokinase: adpgk (140458358), adpgk2 (140482853).
(2) alpha-D-Glucose 6-phosphate <=> D-Fructose 6-phosphate (R13199, EC 5.3.1.9). Catalysed by glucose-6-phosphate isomerase: 140496264.
(3) D-Fructose 6-phosphate => D-Fructose 1,6-bisphosphate. Reaction R00756 or R05805. No gene is listed for this step.
(4) D-Fructose 1,6-bisphosphate <=> Glycerone phosphate + D-Glyceraldehyde 3-phosphate. Reaction R01068. No gene is listed for this step.
(5) Glycerone phosphate <=> D-Glyceraldehyde 3-phosphate. Reaction R01015. No gene is listed for this step.
(6) D-Glyceraldehyde 3-phosphate <=> 3-Phospho-D-glyceroyl phosphate. Reaction R01061 or R01063. No gene is listed for this step.
(7) 3-Phospho-D-glyceroyl phosphate <=> 3-Phospho-D-glycerate. ATP + 3-Phospho-D-glycerate <=> ADP + 3-Phospho-D-glyceroyl phosphate (R01512, EC 2.7.2.3). Catalysed by phosphoglycerate kinase: pgk1 (140495983).
(8) 3-Phospho-D-glycerate <=> 2-Phospho-D-glycerate. 2-Phospho-D-glycerate <=> 3-Phospho-D-glycerate (R01518, EC 5.4.2.11). Catalysed by 2,3-bisphosphoglycerate-dependent phosphoglycerate mutase: 140459803, pgam1b (140463356); bisphosphoglycerate/phosphoglycerate mutase: bpgm (140466694).
(9) 2-Phospho-D-glycerate <=> Phosphoenolpyruvate. 2-Phospho-D-glycerate <=> Phosphoenolpyruvate + H2O (R00658, EC 4.2.1.11). Catalysed by enolase 1/2/3: eno1a (140486939), 140492658; enolase 4: eno4 (140463433).
(10) Phosphoenolpyruvate => Pyruvate. ATP + Pyruvate <=> ADP + Phosphoenolpyruvate (R00200, EC 2.7.1.40). Catalysed by pyruvate kinase: pkma (140458454).

## Further reactions
- alpha-D-Glucose <=> beta-D-Glucose (R01602, EC 5.1.3.3). Catalysed by aldose 1-epimerase: galm (140483209).
- beta-D-Glucose => beta-D-Glucose 6-phosphate. ATP + beta-D-Glucose <=> ADP + beta-D-Glucose 6-phosphate (R01600, EC 2.7.1.2). Catalysed by glucokinase: gck.
- beta-D-Glucose <=> beta-D-Glucose 6-phosphate. beta-D-Glucose + ADP <=> beta-D-Glucose 6-phosphate + AMP (R09086, EC 2.7.1.147). Catalysed by ADP-dependent glucokinase: adpgk, adpgk2.
- alpha-D-Glucose 6-phosphate => alpha-D-Glucose. alpha-D-Glucose 6-phosphate + H2O <=> alpha-D-Glucose + Orthophosphate (R01788, EC 3.1.3.9). Catalysed by glucose-6-phosphatase: 140465778.
- alpha-D-Glucose 6-phosphate <=> beta-D-Glucose 6-phosphate (R02739, EC 5.3.1.9). Catalysed by glucose-6-phosphate isomerase: 140496264.
- alpha-D-Glucose 6-phosphate <=> beta-D-Fructose 6-phosphate (R02740, EC 5.3.1.9). Catalysed by glucose-6-phosphate isomerase: 140496264.
- 3-Phospho-D-glyceroyl phosphate <=> 2,3-Bisphospho-D-glycerate (R01662, EC 5.4.2.4). Catalysed by bisphosphoglycerate/phosphoglycerate mutase: bpgm.
- 2,3-Bisphospho-D-glycerate <=> 3-Phospho-D-glycerate. 2,3-Bisphospho-D-glycerate + Protein histidine <=> 3-Phospho-D-glycerate + Protein N(tau)-phospho-L-histidine (R01516, EC 5.4.2.11). Catalysed by bisphosphoglycerate/phosphoglycerate mutase: bpgm.
- 2,3-Bisphospho-D-glycerate => 2-Phospho-D-glycerate. 2,3-Bisphospho-D-glycerate + H2O <=> 2-Phospho-D-glycerate + Orthophosphate (R09532, EC 3.1.3.80). Catalysed by multiple inositol-polyphosphate phosphatase / 2,3-bisphosphoglycerate 3-phosphatase: minpp1b (140463614).
- Acetate => Acetyl-CoA. ATP + Acetate + CoA <=> AMP + Diphosphate + Acetyl-CoA (R00235, EC 6.2.1.1). Catalysed by acetyl-CoA synthetase: acss2l (140476926).
- Acetaldehyde <=> Acetate. Acetaldehyde + NAD+ + H2O <=> Acetate + NADH + H+ (R00710, EC 1.2.1.3). Catalysed by aldehyde dehydrogenase (NAD+): aldh16a1 (140489339), 140491575; aldehyde dehydrogenase family 9 member A1: aldh9a1a.1 (140479653); aldehyde dehydrogenase family 7 member A1: aldh7a1 (140486076).
- (S)-Lactate <=> Pyruvate. (S)-Lactate + NAD+ <=> Pyruvate + NADH + H+ (R00703, EC 1.1.1.27). Catalysed by L-lactate dehydrogenase: ldha (140493542).
- Ethanol <=> Acetaldehyde. Ethanol + NADP+ <=> Acetaldehyde + NADPH + H+ (R00746, EC 1.1.1.2). Catalysed by alcohol dehydrogenase (NADP+): akr1a1a (140478463), akr1a1b (140479947).
- Ethanol <=> Acetaldehyde. Ethanol + NAD+ <=> Acetaldehyde + NADH + H+ (R00754, EC 1.1.1.1). Catalysed by S-(hydroxymethyl)glutathione dehydrogenase / alcohol dehydrogenase: 140485573.
- D-Glucose 1-phosphate <=> alpha-D-Glucose 6-phosphate (R00959, EC 5.4.2.2). Catalysed by phosphoglucomutase: pgm1 (140479811); phosphoglucomutase / phosphopentomutase: pgm2 (140471190).

## Modules complete in this genome
- Pyruvate oxidation, pyruvate => acetyl-CoA (M00307)
